Organism: Corynebacterium humireducens NBRC 106098 = DSM 45392. Proteins placed by automatic annotation (unreviewed entries).

Other members. Genes: pafA (B842_06855, A0A0B5D2T0)

Pathway: protein pupylation (protein modification) in Corynebacterium humireducens NBRC 106098 = DSM 45392.
